Organism: Ooceraea biroi. Proteins placed by automatic annotation (unreviewed entries).

Sub-pathway: L-homocysteine from S-adenosyl-L-homocysteine
Step 1 of 1: adenosylhomocysteinase (EC 3.13.2.1). Genes: X777_06845 (A0A026WCS3), X777_00378 (A0A026WTZ2)
  S-adenosyl-L-homocysteine + H2O = L-homocysteine + adenosine [RHEA:21708]

Pathway: L-homocysteine biosynthesis (amino-acid biosynthesis) in Ooceraea biroi.
